Putative Transporters in Gynuella sunshinyii YC6258
Subsystem of EMBL GEMs Gynuella sunshinyii YC6258, a genome-scale metabolic model of Gynuella sunshinyii YC6258. It holds 4 reactions and 1 gene.
The model file names no subsystems; reactions are grouped by the subsystem or pathway that their identifiers have in BiGG, VMH, KEGG or MetaCyc, so a group may be only a fragment of its pathway.

1. D-galactarte transport via proton symport, reversible
   D-Galactarate [extracellular space] + H+ [extracellular space] <-> D-Galactarate [cytosol] + H+ [cytosol]

2. D-glucarate transport via proton symport, reversible
   D-Glucarate [extracellular space] + H+ [extracellular space] <-> D-Glucarate [cytosol] + H+ [cytosol]

3. 3-hydroxycinnamic acid transport via proton symport, reversible
   3-hydroxycinnamic acid [extracellular space] + H+ [extracellular space] <-> 3-hydroxycinnamic acid [cytosol] + H+ [cytosol]
   Genes: WP_044618149.1

4. 3-(3-hydroxyphenyl)propionate transport via proton symport, reversible
   3-(3-hydroxy-phenyl)propionate [extracellular space] + H+ [extracellular space] <-> 3-(3-hydroxy-phenyl)propionate [cytosol] + H+ [cytosol]
   Genes: WP_044618149.1